One subsystem of KBase model GCF_001262075.1, a genome-scale metabolic model of Ottowia sp. oral taxon 894: 7 reactions and 4 genes.
The model file names no subsystems; reactions are grouped by the subsystem or pathway that their identifiers have in BiGG, VMH, KEGG or MetaCyc, so a group may be only a fragment of its pathway.

1. 5-methyltetrahydrofolate:NADP+ oxidoreductase, EC 1.5.1.20
   NADP + 5-Methyltetrahydrofolate <-> NADPH + H+ + 5-10-Methylenetetrahydrofolate  (cytosol)
   Genes: ADJ79_RS12790

2. 5,10-methylenetetrahydrofolate:NADP+ oxidoreductase, EC 1.5.1.5
   NADP + 5-10-Methylenetetrahydrofolate <-> NADPH + 5-10-Methenyltetrahydrofolate  (cytosol)
   Genes: ADJ79_RS03180

3. 5,10-Methenyltetrahydrofolate 5-hydrolase(decyclizing), EC 3.5.4.9
   H2O + 5-10-Methenyltetrahydrofolate <-> H+ + 10-Formyltetrahydrofolate  (cytosol)
   Genes: ADJ79_RS03180

4. 5-methyltetrahydrofolate:NAD+ oxidoreductase, EC 1.5.1.20
   NAD + 5-Methyltetrahydrofolate <-> NADH + H+ + 5-10-Methylenetetrahydrofolate  (cytosol)
   Genes: ADJ79_RS12790

5. 5-Formyltetrahydrofolate cyclo-ligase (ADP-forming), EC 6.3.3.2
   ATP + 5-Formyltetrahydrofolate -> ADP + Phosphate + 5-10-Methenyltetrahydrofolate  (cytosol)
   Genes: ADJ79_RS00755

6. 5,6,7,8-Tetrahydrofolate:NADP+ oxidoreductase, EC 1.5.1.3
   NADP + Tetrahydrofolate <-> NADPH + H+ + Dihydrofolate  (cytosol)
   Genes: ADJ79_RS06725

7. Dihydrofolate:NADP+ oxidoreductase, EC 1.5.1.3
   NADP + Dihydrofolate <-> NADPH + H+ + Folate  (cytosol)
   Genes: ADJ79_RS06725

Genes: ADJ79_RS12790, ADJ79_RS03180, ADJ79_RS00755, ADJ79_RS06725

Subsystem: One carbon pool by folate